Organism: Stutzerimonas degradans. Proteins placed by automatic annotation (unreviewed entries).

Member: apolipoprotein N-acyltransferase (EC 2.3.1.269). Genes: lnt (CXK95_05350, A0A8E2U444)
  N-terminal S-1,2-diacyl-sn-glyceryl-L-cysteinyl-[lipoprotein] + a glycerophospholipid = N-acyl-S-1,2-diacyl-sn-glyceryl-L-cysteinyl-[lipoprotein] + a 2-acyl-sn-glycero-3-phospholipid + H(+) [RHEA:48228]

Pathway: lipoprotein biosynthesis (N-acyl transfer) (protein modification) in Stutzerimonas degradans.
